Alanine, aspartate and glutamate metabolism - Humidisolicoccus flavus
KEGG pathway hfa00250
Organism: Humidisolicoccus flavus (Prokaryotes > Bacteria > Actinomycetota > Humidisolicoccus)
The steps and any description are KEGG's general ones. This genome's genes are matched to them by orthology.
Class: Metabolism > Amino acid metabolism

## GABA (gamma-Aminobutyrate) shunt (module M00027, partly present)
(1) L-Glutamate => 4-Aminobutanoate. Reaction R00261. No gene is listed for this step.
(2) 4-Aminobutanoate <=> Succinate semialdehyde. 4-Aminobutanoate + 2-Oxoglutarate <=> Succinate semialdehyde + L-Glutamate (R01648, EC 2.6.1.19). Catalysed by 4-aminobutyrate aminotransferase / (S)-3-amino-2-methylpropionate transaminase / 5-aminovalerate transaminase: U2H20_05030.
(3) Succinate semialdehyde => Succinate. Succinate semialdehyde + NAD+ + H2O <=> Succinate + NADH + H+ (R00713, EC 1.2.1.16). Catalysed by succinate-semialdehyde dehydrogenase / glutarate-semialdehyde dehydrogenase: U2H20_03850, U2H20_10855. Alternatively: Succinate semialdehyde + NADP+ + H2O <=> Succinate + NADPH + H+ (R00714, EC 1.2.1.16, 1.2.1.79). Catalysed by succinate-semialdehyde dehydrogenase / glutarate-semialdehyde dehydrogenase: U2H20_03850, U2H20_10855.

## Further reactions
L-Glutamate <=> Ammonia + 2-Oxoglutarate. L-Glutamate + NADP+ + H2O <=> 2-Oxoglutarate + Ammonia + NADPH + H+ (R00248, EC 1.4.1.13, 1.4.1.4). Catalysed by glutamate dehydrogenase (NADP+): gdhA (U2H20_09920); glutamate synthase (NADPH) large chain: gltB (U2H20_02620); glutamate synthase (NADPH) small chain: U2H20_02625.
L-Glutamine + 2-Oxoglutarate => L-Glutamate. 2 L-Glutamate + NADP+ <=> L-Glutamine + 2-Oxoglutarate + NADPH + H+ (R00114, EC 1.4.1.13). Catalysed by glutamate synthase (NADPH) large chain: gltB; glutamate synthase (NADPH) small chain: U2H20_02625.
L-Glutamate => L-Glutamine. ATP + L-Glutamate + Ammonia <=> ADP + Orthophosphate + L-Glutamine (R00253, EC 6.3.1.2). Catalysed by glutamine synthetase: glnA (U2H20_02110).
L-Glutamine => Ammonia + L-Glutamate. L-Glutamine + H2O <=> L-Glutamate + Ammonia (R00256, EC 3.5.1.2, 6.3.5.5). Catalysed by glutaminase: glsA (U2H20_03805); carbamoyl-phosphate synthase large subunit: carB (U2H20_02515); carbamoyl-phosphate synthase small subunit: carA (U2H20_02510); phosphoribosylformylglycinamidine synthase subunit PurQ / glutaminase: purQ (U2H20_09215).
L-Glutamine => Carbamoyl phosphate. 2 ATP + L-Glutamine + HCO3- + H2O <=> 2 ADP + Orthophosphate + L-Glutamate + Carbamoyl phosphate (R00575, EC 6.3.5.5). Catalysed by carbamoyl-phosphate synthase large subunit: carB; carbamoyl-phosphate synthase small subunit: carA.
L-Glutamine => D-Glucosamine 6-phosphate. L-Glutamine + D-Fructose 6-phosphate <=> L-Glutamate + D-Glucosamine 6-phosphate (R00768, EC 2.6.1.16). Catalysed by glutamine---fructose-6-phosphate transaminase (isomerizing): glmS (U2H20_06945).
L-Glutamine => 5-Phosphoribosylamine. 5-Phosphoribosylamine + Diphosphate + L-Glutamate <=> L-Glutamine + 5-Phospho-alpha-D-ribose 1-diphosphate + H2O (R01072, EC 2.4.2.14). Catalysed by amidophosphoribosyltransferase: purF (U2H20_09265).
(S)-1-Pyrroline-5-carboxylate <=> L-Glutamate. (S)-1-Pyrroline-5-carboxylate + NAD+ + 2 H2O <=> L-Glutamate + NADH + H+ (R00707, EC 1.2.1.88). Catalysed by RHH-type transcriptional regulator, proline utilization regulon repressor / proline dehydrogenase / delta 1-pyrroline-5-carboxylate dehydrogenase: U2H20_07870, U2H20_10120.
(S)-1-Pyrroline-5-carboxylate <=> L-Glutamate. (S)-1-Pyrroline-5-carboxylate + NADP+ + 2 H2O <=> L-Glutamate + NADPH + H+ (R00708, EC 1.2.1.88). Catalysed by RHH-type transcriptional regulator, proline utilization regulon repressor / proline dehydrogenase / delta 1-pyrroline-5-carboxylate dehydrogenase: U2H20_07870, U2H20_10120.
L-Alanine <=> Pyruvate. L-Alanine + 2-Oxoglutarate <=> Pyruvate + L-Glutamate (R00258, EC 2.6.1.2). Catalysed by alanine-synthesizing transaminase: U2H20_11735.
Pyruvate => L-Alanine. L-Alanine + NAD+ + H2O <=> Pyruvate + Ammonia + NADH + H+ (R00396, EC 1.4.1.1). Catalysed by alanine dehydrogenase: ald (U2H20_05035).
L-Aspartate <=> Oxaloacetate. L-Aspartate + 2-Oxoglutarate <=> Oxaloacetate + L-Glutamate (R00355, EC 2.6.1.1). Catalysed by aspartate aminotransferase: U2H20_09365, U2H20_10490.
L-Aspartate => Fumarate. L-Aspartate <=> Fumarate + Ammonia (R00490, EC 4.3.1.1). Catalysed by aspartate ammonia-lyase: U2H20_04895.
L-Aspartate => N6-(1,2-Dicarboxyethyl)-AMP. GTP + IMP + L-Aspartate <=> GDP + Orthophosphate + N6-(1,2-Dicarboxyethyl)-AMP (R01135, EC 6.3.4.4). Catalysed by adenylosuccinate synthase: U2H20_09170.
N6-(1,2-Dicarboxyethyl)-AMP => Fumarate. N6-(1,2-Dicarboxyethyl)-AMP <=> Fumarate + AMP (R01083, EC 4.3.2.2). Catalysed by adenylosuccinate lyase: purB (U2H20_08160).
L-Aspartate => N-Carbamoyl-L-aspartate. Carbamoyl phosphate + L-Aspartate <=> Orthophosphate + N-Carbamoyl-L-aspartate (R01397, EC 2.1.3.2). Catalysed by aspartate carbamoyltransferase catalytic subunit: U2H20_02495.
L-Aspartate => N-(L-Arginino)succinate. ATP + L-Citrulline + L-Aspartate <=> AMP + Diphosphate + N-(L-Arginino)succinate (R01954, EC 6.3.4.5). Catalysed by argininosuccinate synthase: argG (U2H20_06610).
N-(L-Arginino)succinate => Fumarate. N-(L-Arginino)succinate <=> Fumarate + L-Arginine (R01086, EC 4.3.2.1). Catalysed by argininosuccinate lyase: argH (U2H20_04605).
